# Propanoate metabolism - Telmatherina bonti
KEGG pathway tbt00640
Organism: Telmatherina bonti
Genes are placed on KEGG's reference pathway by orthology. The organism may not use every step.
Only part of this genome's gene assignments is listed here.
Class: Metabolism > Carbohydrate metabolism

## Reactions
- Propanoyl-CoA <=> Propenoyl-CoA. Propanoyl-CoA + Oxygen <=> Propenoyl-CoA + Hydrogen peroxide (R12356, EC 1.3.3.6). Catalysed by acyl-CoA oxidase: LOC306769469 (306769469), LOC306769562 (306769562), acox1 (306774940).
- Propenoyl-CoA <=> 3-Hydroxypropionyl-CoA. 3-Hydroxypropionyl-CoA <=> Propenoyl-CoA + H2O (R03045, EC 4.2.1.17). Catalysed by enoyl-CoA hydratase / 3-hydroxyacyl-CoA dehydrogenase / 3,2-trans-enoyl-CoA isomerase: ehhadh (306766949).
- 3-Hydroxypropionyl-CoA => 3-Hydroxypropanoate. 3-Hydroxypropanoate + CoA <=> 3-Hydroxypropionyl-CoA + H2O (R03158, EC 3.1.2.4). Catalysed by 3-hydroxyisobutyryl-CoA hydrolase: hibch (306766424).
- Propanoyl-CoA => (S)-Methylmalonyl-CoA. ATP + Propanoyl-CoA + HCO3- <=> ADP + Orthophosphate + (S)-Methylmalonyl-CoA (R01859, EC 6.4.1.3). Catalysed by propionyl-CoA carboxylase beta subunit: pccb (306772895).
- (R)-Methylmalonyl-CoA <=> Succinyl-CoA (R00833, EC 5.4.99.2). Catalysed by methylmalonyl-CoA mutase: mmut (306767461).
- Propanoyl-CoA <=> Propionyladenylate. Propionyladenylate + CoA <=> AMP + Propanoyl-CoA (R00926, EC 6.2.1.1, 6.2.1.17). Catalysed by acetyl-CoA synthetase: acss2 (306754665), acss2l (306758226), LOC306767363 (306767363); propionyl-CoA synthetase: acss3 (306773664).
- Propionyladenylate <=> Propanoate. ATP + Propanoate <=> Diphosphate + Propionyladenylate (R01354, EC 6.2.1.1, 6.2.1.17). Catalysed by acetyl-CoA synthetase: acss2, acss2l, LOC306767363; propionyl-CoA synthetase: acss3.
- Thiamin diphosphate + 2-Oxobutanoate => 2-(alpha-Hydroxypropyl)thiamine diphosphate. 2-Oxobutanoate + Thiamin diphosphate <=> 2-(alpha-Hydroxypropyl)thiamine diphosphate + CO2 (R10996, EC 1.2.4.4). Catalysed by 2-oxoisovalerate dehydrogenase E1 component subunit alpha: bckdha (306760882).
- 2-(alpha-Hydroxypropyl)thiamine diphosphate + Enzyme N6-(lipoyl)lysine <=> Enzyme N6-(S-propyldihydrolipoyl)lysine + Thiamin diphosphate (R10997, EC 1.2.4.4). Catalysed by 2-oxoisovalerate dehydrogenase E1 component subunit alpha: bckdha.
- Succinate <=> Succinyl-CoA. GTP + Succinate + CoA <=> GDP + Orthophosphate + Succinyl-CoA (R00432, EC 6.2.1.4). Catalysed by succinyl-CoA synthetase alpha subunit: suclg1 (306754337); succinyl-CoA synthetase beta subunit: suclg2 (306757555), sucla2 (306766208).
